MapMan bin: Coenzyme metabolism > chlorophyll metabolism > chlorophyll biosynthesis > protochlorophyllide oxidoreductase (POR) activities > light-dependent POR
Species: Ceratophyllum demersum
Database: MapMan bin assignment (PLAZA 5.0)
Identifier: 7.13.1.4.1
Parent bin: Coenzyme metabolism > chlorophyll metabolism > chlorophyll biosynthesis > protochlorophyllide oxidoreductase (POR) activities

Genes assigned to this bin (4):
CDE01G0453, CDE02G0705, CDE09G0764, CDE11G0861
